N(7)-methylguanine-tRNA biosynthesis in Ramazzottius varieornatus

Class: tRNA modification. Proteins placed by automatic annotation (unreviewed entries).

Member: tRNA (guanine(46)-N(7))-methyltransferase (EC 2.1.1.33). Genes: RvY_01284 (RvY_01284-1, A0A1D1UJQ3)
  guanosine(46) in tRNA + S-adenosyl-L-methionine = N(7)-methylguanosine(46) in tRNA + S-adenosyl-L-homocysteine [RHEA:42708]
Other members. Genes: RvY_15587-1 (RvY_15587, A0A1D1VVF5)
